Organism: Triticum turgidum
Source: MapMan bin assignment (PLAZA 5.0)

Genes assigned to this bin (2):
- TRITD5Av1G121640
- TRITD5Bv1G100200

MapMan bin: Protein biosynthesis > mRNA quality control > NMD Nonsense-Mediated Decay > effector protein (SMG7)
Identifier: 17.3.2.6
Parent bin: Protein biosynthesis > mRNA quality control > NMD Nonsense-Mediated Decay
